Fanconi anemia pathway - Hirundo rustica (Barn swallow)
KEGG pathway hrt03460
Organism: Hirundo rustica (Barn swallow) (Eukaryotes > Animals > Birds > Passeriformes)
Genes are placed on KEGG's reference pathway by orthology. The organism may not use every step.
Class: Genetic Information Processing > Replication and repair

Interactions and regulation (reference wiring, genes placed by orthology)
  Key: -> activation, -| inhibition, => induced expression, =| repressed expression, --- binding, -+- dissociation, ..> indirect effect, -/- lost interaction, ... state change.
  The complex of ATRIP + ATR phosphorylates FANCM, FANCA, FANCG and FANCI
  FANCM --- FAAP24; CENPS/CENPX
  FAAP24 --- TELO2
  TELO2 -> ATR
  ATR phosphorylates BRCA1
  the complex of USP1 + WDR48 -| FANCL
  The complex of FANCM + FANCG + FANCL + FAAP100 + FANCA + FANCB + CENPS/CENPX + FANCC + FAAP24 + HES1/HES4 + FANCE + FANCF ubiquitinates FANCI and FANCD2
  FANCD2 -> BRCA2; FAN1
  BRCA2 -> RAD51
  FAN1 -> the complex of MLH1 + PMS2
  the complex of BLM + RMI1 + RMI2 + TOP3A/TOP3B --- FANCM; RPA1/RPA2/RPA3
  BRIP1 --- the complex of PALB2 + BRCA2
  BRIP1 -> the complex of MLH1 + PMS2
  the complex of PALB2 + BRCA2 -> RAD51C

Genes
  REV3L (120750223): DNA polymerase zeta [K02350; EC 2.7.7.7]
  TOP3A (120759772): DNA topoisomerase III [K03165; EC 5.6.2.1]
  TOP3B (120760679): DNA topoisomerase III [K03165; EC 5.6.2.1]
  POLH (120749917): DNA polymerase eta [K03509; EC 2.7.7.7]
  POLK (120765700): DNA polymerase kappa [K03511; EC 2.7.7.7]
  REV1 (120749016): DNA repair protein REV1 [K03515; EC 2.7.7.-]
  RAD51 (120753740): DNA repair protein RAD51 homolog 1 [K04482]
  HES1 (120757075): hairy and enhancer of split 1 [K06054]
  HES4 (120762287): hairy and enhancer of split 1 [K06054]
  ATR (120757382): serine/threonine-protein kinase ATR [K06640; EC 2.7.11.1]
  RPA1 (120761437): replication factor A1 [K07466]
  MLH1 (120756031): DNA mismatch repair protein MLH1 [K08734]
  BRCA2 (120749443): breast cancer 2 susceptibility protein [K08775]
  SLX4 (120759712): structure-specific endonuclease subunit SLX4 (BTB/POZ domain-containing protein 12) [K10484]
  BRCA1 (120763879): breast cancer type 1 susceptibility protein [K10605; EC 2.3.2.27]
  FANCL (120750376): E3 ubiquitin-protein ligase FANCL [K10606; EC 2.3.2.27]
  RPA2 (120763091): replication factor A2 [K10739]
  RPA3 (120761607): replication factor A3 [K10740]
  ERCC4 (120759776): DNA excision repair protein ERCC-4 [K10848; EC 3.1.-.-]
  ERCC1 (120748014): DNA excision repair protein ERCC-1 [K10849]
  PMS2 (120759849): DNA mismatch repair protein PMS2 [K10858]
  RAD51C (120761209): RAD51-like protein 2 [K10870]
  FANCA (120757595): fanconi anemia group A protein [K10888]
  FANCB (120748824): fanconi anemia group B protein [K10889]
  FANCC (120765134): fanconi anemia group C protein [K10890]
  FANCD2 (120758204): fanconi anemia group D2 protein [K10891]
  FANCE (120762929): fanconi anemia group E protein [K10892]
  FANCF (120754277): fanconi anemia group F protein [K10893]
  FANCG (120765284): fanconi anemia group G protein [K10894]
  FANCI (120758595): fanconi anemia group I protein [K10895]
  FANCM (120754552): fanconi anemia group M protein [K10896]
  PALB2 (120766121): partner and localizer of BRCA2 [K10897]
  FAAP24 (120757623): fanconi anemia-associated protein [K10898]
  BLM (120758549): bloom syndrome protein [K10901; EC 5.6.2.4]
  ATRIP (120758388): ATR interacting protein [K10905]
  RMI1 (120765099): RecQ-mediated genome instability protein 1 [K10990]
  FAAP100 (120760964): fanconi anemia core complex 100 kDa subunit [K10993]
  TELO2 (120759680): telomere length regulation protein [K11137]
  CENPS (120762302): centromere protein S [K11511]
  USP1 (120756377): ubiquitin carboxyl-terminal hydrolase 1 [K11832; EC 3.4.19.12]
  CENPX (120760859): centromere protein X [K15360]
  WDR48 (120754789): WD repeat-containing protein 48 [K15361]
  BRIP1 (120761472): fanconi anemia group J protein [K15362; EC 5.6.2.3]
  FAN1 (120758672): fanconi-associated nuclease 1 [K15363; EC 3.1.21.-, 3.1.4.1]
  RMI2 (120759861): RecQ-mediated genome instability protein 2 [K15365]
  POLN (120753148): DNA polymerase nu [K16618; EC 2.7.7.7]
